Fatty acid metabolism in Lates calcarifer

Class: Lipid metabolism. Proteins placed by automatic annotation (unreviewed entries).

Member: palmitoyl-CoA hydrolase (EC 3.1.2.2). Genes: ACOT11 (A0A4W6E706)
  hexadecanoyl-CoA + H2O = hexadecanoate + CoA + H(+) [RHEA:16645]
  tetradecanoyl-CoA + H2O = tetradecanoate + CoA + H(+) [RHEA:40119]
  dodecanoyl-CoA + H2O = dodecanoate + CoA + H(+) [RHEA:30135]
  butanoyl-CoA + H2O = butanoate + CoA + H(+) [RHEA:40111]
Member. Genes: ACOT11 (A0A4W6BKA8)
  butanoyl-CoA + H2O = butanoate + CoA + H(+) [RHEA:40111]
Other members. Genes: si:ch211-212o1.2 (A0A4W6DGF1), peds1 (A0A4W6E9F4)
